Ether lipid metabolism - Burkholderia anthina
KEGG pathway bann00565
Organism: Burkholderia anthina (Prokaryotes > Bacteria > Betaproteobacteria > Burkholderia)
Genes are placed on KEGG's reference pathway by orthology. The organism may not use every step.
Only part of this genome's gene assignments is listed here.
Class: Metabolism > Lipid metabolism

Reactions
O-1-Alk-1-enyl-2-acyl-sn-glycero-3-phosphoethanolamine => 1-Alkenyl-2-acylglycerol. O-1-Alk-1-enyl-2-acyl-sn-glycero-3-phosphoethanolamine + H2O <=> 1-Alkenyl-2-acylglycerol + Ethanolamine phosphate (R07381, EC 3.1.4.3). Catalysed by phospholipase C: JFN94_05670, JFN94_15125, JFN94_16120, JFN94_16365, JFN94_17720, JFN94_19705, JFN94_24405, JFN94_25715.
